# RNA processing > pre-mRNA splicing > U6-associated LSm accessory ribonucleoprotein complex > component LSm8

Organism: Ananas comosus
Source: MapMan bin assignment (PLAZA 5.0)

Genes assigned to this bin (1):
- Aco020349

Identifier: 16.2.3.8
Parent bin: RNA processing > pre-mRNA splicing > U6-associated LSm accessory ribonucleoprotein complex
